Molybdopterin biosynthesis in Exiguobacterium chiriqhucha RW-2

Class: Cofactor biosynthesis. Proteins placed by automatic annotation (unreviewed entries).

Member: molybdopterin molybdotransferase (EC 2.10.1.1). Genes: M467_01045 (U1LEY5)
  adenylyl-molybdopterin + molybdate = Mo-molybdopterin + AMP + H(+) [RHEA:35047]
Member: GTP 3',8-cyclase (EC 4.1.99.22). Genes: moaA (M467_01030, U1MZC8)
  GTP + AH2 + S-adenosyl-L-methionine = (8S)-3',8-cyclo-7,8-dihydroguanosine 5'-triphosphate + 5'-deoxyadenosine + L-methionine + A + H(+) [RHEA:49576]
Member: cyclic pyranopterin monophosphate synthase (EC 4.6.1.17). Genes: moaC (M467_01065, U1LUK5)
  (8S)-3',8-cyclo-7,8-dihydroguanosine 5'-triphosphate = cyclic pyranopterin phosphate + diphosphate [RHEA:49580]
Other members. Genes: M467_01035 (U1MV78)
